1,6-anhydro-N-acetylmuramate degradation in Posidoniimonas polymericola

Class: Amino-sugar metabolism. Proteins placed by automatic annotation (unreviewed entries).

Member: anhydro-N-acetylmuramic acid kinase (EC 2.7.1.170). Genes: anmK_2 (Pla123a_12350, A0A5C5YUX0)
  1,6-anhydro-N-acetyl-beta-muramate + ATP + H2O = N-acetyl-D-muramate 6-phosphate + ADP + H(+) [RHEA:24952]
